# Propanoate metabolism - Companilactobacillus pabuli
KEGG pathway cpab00640
Organism: Companilactobacillus pabuli (Prokaryotes > Bacteria > Bacilli > Companilactobacillus)
Genes are placed on KEGG's reference pathway by orthology. The organism may not use every step.
Class: Metabolism > Carbohydrate metabolism

[Reactions]
* Propanoyl-CoA <=> Propenoyl-CoA. Electron-transferring flavoprotein + Propanoyl-CoA <=> Reduced electron-transferring flavoprotein + Propenoyl-CoA (R04432, EC 1.3.8.1). Catalysed by butyryl-CoA dehydrogenase: G6534_08915.
* Propanoyl phosphate <=> Propanoyl-CoA. Propanoyl-CoA + Orthophosphate <=> Propanoyl phosphate + CoA (R00921, EC 2.3.1.8). Catalysed by phosphate acetyltransferase: pta (G6534_02760).
* Enzyme N6-(dihydrolipoyl)lysine => Enzyme N6-(lipoyl)lysine. Enzyme N6-(dihydrolipoyl)lysine + NAD+ <=> Enzyme N6-(lipoyl)lysine + NADH + H+ (R07618, EC 1.8.1.4). Catalysed by dihydrolipoyl dehydrogenase: lpdA (G6534_04060).
* Propanoate <=> Propanoyl phosphate. ATP + Propanoate <=> ADP + Propanoyl phosphate (R01353, EC 2.7.2.1). Catalysed by acetate kinase: G6534_02870, G6534_10480, G6534_10550.
* 2-Hydroxybutanoic acid <=> 2-Oxobutanoate. 2-Hydroxybutanoic acid + NAD+ <=> 2-Oxobutanoate + NADH + H+ (R01000, EC 1.1.1.27). Catalysed by L-lactate dehydrogenase: G6534_08550, G6534_09405, G6534_09415.
* (S)-Lactaldehyde <=> Methylglyoxal. (S)-Lactaldehyde + NADP+ <=> Methylglyoxal + NADPH + H+ (R02260, EC 1.1.1.283). Catalysed by methylglyoxal/glyoxal reductase: G6534_08125.
